EMBL GEMs Tuberibacillus calidus DSM 17572: Galactose metabolism
Organism: Tuberibacillus calidus DSM 17572
3 reactions and 2 genes.
The model file names no subsystems; reactions are grouped by the subsystem or pathway that their identifiers have in BiGG, VMH, KEGG or MetaCyc, so a group may be only a fragment of its pathway.

- Alpha-D-Galactose 1-phosphate + H+ + UTP <-> Diphosphate + UDPgalactose in the cytosol. Galactose 1 phosphate uridylyltransferase (EC 2.7.7.64), encoded by WP_027724761.1 or WP_027724796.1.
- H2O + Tryptophanyl-beta-D-glucuronide -> D-Glucuronate + H+ + L-Tryptophan in the cytosol. Beta-glucuronidase (tryptophanyl), no gene assigned.
- L-Tryptophan + UDP-D-glucuronate <-> UDP + Tryptophanyl-beta-D-glucuronide in the cytosol. Glucuronosyltransferase (tryptophanyl), no gene assigned.

Genes: WP_027724761.1, WP_027724796.1